beta-Alanine metabolism - Sphaerospermopsis torques-reginae
KEGG pathway stoq00410
Organism: Sphaerospermopsis torques-reginae (Prokaryotes > Bacteria > Cyanobacteriota > Sphaerospermopsis)
Genes are placed on KEGG's reference pathway by orthology. The organism may not use every step.
Only part of this genome's gene assignments is listed here.
Class: Metabolism > Metabolism of other amino acids

Reactions:
* beta-Alanine => Pantothenate. ATP + (R)-Pantoate + beta-Alanine <=> AMP + Diphosphate + Pantothenate (R02473, EC 6.3.2.1). Catalysed by pantoate ligase / CMP/dCMP kinase: K2F26_09645.
* L-Aspartate => beta-Alanine. L-Aspartate <=> beta-Alanine + CO2 (R00489, EC 4.1.1.11). Catalysed by aspartate 1-decarboxylase: K2F26_02760.
* 3-Aminopropanal => beta-Alanine. 3-Aminopropanal + NAD+ + H2O <=> beta-Alanine + NADH + H+ (R00904, EC 1.2.1.3). Catalysed by aldehyde dehydrogenase (NAD+): K2F26_19765, K2F26_21810.
* 4-Aminobutyraldehyde => 4-Aminobutanoate. 4-Aminobutyraldehyde + NAD+ + H2O <=> 4-Aminobutanoate + NADH + H+ (R02549, EC 1.2.1.3). Catalysed by aldehyde dehydrogenase (NAD+): K2F26_19765, K2F26_21810.
* 1,3-Diaminopropane => 3-Aminopropanal. 1,3-Diaminopropane + Oxygen + H2O <=> 3-Aminopropanal + Ammonia + Hydrogen peroxide (R03139, EC 1.4.3.21). Catalysed by primary-amine oxidase: K2F26_20220.
